Organism: Allokutzneria albata. Proteins placed by automatic annotation (unreviewed entries).

Sub-pathway: D-xylulose 5-phosphate from L-arabinose (bacterial route)
Step 1 of 3: L-arabinose isomerase (EC 5.3.1.4). Genes: araA (SAMN04489726_2757, A0A1G9V0Z5)
  beta-L-arabinopyranose = L-ribulose [RHEA:14821]
Step 2 of 3: ribulokinase (EC 2.7.1.16). Genes: araB (SAMN04489726_2759, A0A1G9V186)
  D-ribulose + ATP = D-ribulose 5-phosphate + ADP + H(+) [RHEA:17601]
  L-ribulose + ATP = L-ribulose 5-phosphate + ADP + H(+) [RHEA:22072]

Pathway: L-arabinose degradation via L-ribulose (carbohydrate degradation) in Allokutzneria albata.
